Triacylglycerol degradation in Vombatus ursinus

Class: Glycerolipid metabolism. Proteins placed by automatic annotation (unreviewed entries).

Member: triacylglycerol lipase (EC 3.1.1.3); hormone-sensitive lipase (EC 3.1.1.79). Genes: LOC114040472 (A0A4X2M6I2)
  a triacylglycerol + H2O = a diacylglycerol + a fatty acid + H(+) [RHEA:12044]
  1-(9Z-octadecenoyl)-glycerol + H2O = glycerol + (9Z)-octadecenoate + H(+) [RHEA:38487]
  1,2,3-tri-(9Z-octadecenoyl)-glycerol + H2O = di-(9Z)-octadecenoylglycerol + (9Z)-octadecenoate + H(+) [RHEA:38575]
  2-(9Z-octadecenoyl)-glycerol + H2O = glycerol + (9Z)-octadecenoate + H(+) [RHEA:38491]
  1,2-di-(9Z-octadecenoyl)-glycerol + (9Z)-octadecenoate + H(+) = 1,2,3-tri-(9Z-octadecenoyl)-glycerol + H2O [RHEA:38379]
  2-(5Z,8Z,11Z,14Z-eicosatetraenoyl)-glycerol + H2O = glycerol + (5Z,8Z,11Z,14Z)-eicosatetraenoate + H(+) [RHEA:26132]
  1,2-di-(9Z-octadecenoyl)-sn-glycerol + H2O = (9Z-octadecenoyl)-glycerol + (9Z)-octadecenoate + H(+) [RHEA:39935]
  a monoacylglycerol + H2O = glycerol + a fatty acid + H(+) [RHEA:15245]
  2,3-di-(9Z)-octadecenoyl-sn-glycerol + H2O = 2-(9Z-octadecenoyl)-glycerol + (9Z)-octadecenoate + H(+) [RHEA:38383]
  1,2-di-(9Z-octadecenoyl)-glycerol + H2O = 2-(9Z-octadecenoyl)-glycerol + (9Z)-octadecenoate + H(+) [RHEA:38659]
  a diacylglycerol + H2O = a monoacylglycerol + a fatty acid + H(+) [RHEA:32731]
  1,3-di-(9Z-octadecenoyl)-glycerol + H2O = 1-(9Z-octadecenoyl)-glycerol + (9Z)-octadecenoate + H(+) [RHEA:39939]
  all-trans-retinyl hexadecanoate + H2O = all-trans-retinol + hexadecanoate + H(+) [RHEA:13933]
  1-O-hexadecyl-2-acetyl-sn-glycerol + H2O = 1-O-hexadecyl-sn-glycerol + acetate + H(+) [RHEA:38563]
  1,2-di-(9Z-octadecenoyl)-glycerol + H2O = (9Z-octadecenoyl)-glycerol + (9Z)-octadecenoate + H(+) [RHEA:38455]
  cholesteryl (9Z-octadecenoate) + H2O = cholesterol + (9Z)-octadecenoate + H(+) [RHEA:33875]
